Nucleotide Salvage Pathway in Maribacter stanieri DSM 19891
Subsystem of EMBL GEMs Maribacter stanieri DSM 19891, a genome-scale metabolic model of Maribacter stanieri DSM 19891. It holds 97 reactions and 52 genes.
The model file names no subsystems; reactions are grouped by the subsystem or pathway that their identifiers have in BiGG, VMH, KEGG or MetaCyc, so a group may be only a fragment of its pathway.

1. Adenylate kinase, EC 2.7.4.3
   AMP + ATP <=> 2 ADP  (cytosol)
   Genes: BM296_RS06975 [WP_091902398_1]

2. Adentylate kinase (GTP), EC 2.7.4.4
   AMP + GTP <=> ADP + GDP  (cytosol)
   Genes: gmk [WP_027065307_1] or BM296_RS06975 [WP_091902398_1]

3. Ap4A synthetase, EC 2.7.7
   2 ATP + H+ => P1,P4-Bis(5'-adenosyl) tetraphosphate + Diphosphate  (cytosol)
   Genes: lysS [WP_091900484_1]

4. Ap4A hydrolase, EC 3.6.1.41
   P1,P4-Bis(5'-adenosyl) tetraphosphate + H2O => 2 ADP + 2 H+  (cytosol)

5. ATP amine hydrolysis (spontaneous), EC 3.5.4.18
   ATP + H+ + H2O => ITP + Ammonium  (cytosol)
   Genes: none (spontaneous)

6. Adentylate kinase (ITP)
   AMP + ITP <=> ADP + IDP  (cytosol)
   Genes: BM296_RS06975 [WP_091902398_1]

7. Nucleoside-triphosphatase (ITP), EC 3.6.1.5
   H2O + ITP => H+ + IDP + Phosphate  (cytosol)
   Genes: rsgA [WP_091905099_1]

8. Nucleoside triphosphate pyrophosphorylase (itp), EC 3.6.1.8
   H2O + ITP => H+ + IMP + Diphosphate  (cytosol)
   Genes: mazG [WP_027064413_1] or BM296_RS11810 [WP_091903217_1]

9. 5'-nucleotidase (IMP), EC 3.1.3.5
   H2O + IMP => Inosine + Phosphate  (cytosol)
   Genes: surE [WP_027066013_1]

10. Purine-nucleoside phosphorylase (Inosine), EC 2.4.2.15
   Inosine + Phosphate <=> Hypoxanthine + Alpha-D-Ribose 1-phosphate  (cytosol)
   Genes: BM296_RS01180 [WP_027065992_1]

11. Hypoxanthine dehydrogenase, EC 1.17.1.4
   H2O + Hypoxanthine + Nicotinamide adenine dinucleotide => H+ + Nicotinamide adenine dinucleotide - reduced + Xanthine  (cytosol)
   Genes: BM296_RS07460 [WP_091902490_1] or BM296_RS13450 [WP_091903624_1] or BM296_RS13455 [WP_091903626_1] or BM296_RS16970 [WP_091904835_1] or WP_091904838.1 or (BM296_RS07460 [WP_091902490_1] and BM296_RS07465 [WP_091902491_1])

12. Purine-nucleoside phosphorylase (Xanthosine), EC 2.4.2.1
   Phosphate + Xanthosine <=> Alpha-D-Ribose 1-phosphate + Xanthine  (cytosol)
   Genes: BM296_RS01180 [WP_027065992_1]

13. Purine-nucleoside phosphorylase (Adenosine), EC 2.4.2.1
   Adenosine + Phosphate <=> Adenine + Alpha-D-Ribose 1-phosphate  (cytosol)
   Genes: BM296_RS01180 [WP_027065992_1]

14. Adenine deaminase, EC 3.5.4.2
   Adenine + H+ + H2O => Hypoxanthine + Ammonium  (cytosol)
   Genes: WP_091902595.1 or BM296_RS12195 [WP_091903273_1]

15. Hypoxanthine phosphoribosyltransferase (Hypoxanthine), EC 2.4.2.8
   Hypoxanthine + 5-Phospho-alpha-D-ribose 1-diphosphate => IMP + Diphosphate  (cytosol)

16. Purine-nucleoside phosphorylase (Deoxyinosine), EC 2.4.2.4
   Deoxyinosine + Phosphate <=> 2-Deoxy-D-ribose 1-phosphate + Hypoxanthine  (cytosol)
   Genes: BM296_RS01180 [WP_027065992_1]

17. Deoxyuridine phosphorylase, EC 2.4.2.4
   Deoxyuridine + Phosphate <=> 2-Deoxy-D-ribose 1-phosphate + Uracil  (cytosol)
   Genes: BM296_RS01180 [WP_027065992_1]

18. Purine-nucleoside phosphorylase (Deoxyadenosine), EC 2.4.2.1
   Deoxyadenosine + Phosphate <=> 2-Deoxy-D-ribose 1-phosphate + Adenine  (cytosol)
   Genes: BM296_RS01180 [WP_027065992_1]

19. Purine-nucleoside phosphorylase (Deoxyguanosine), EC 2.4.2.4
   Deoxyguanosine + Phosphate <=> 2-Deoxy-D-ribose 1-phosphate + Guanine  (cytosol)
   Genes: BM296_RS01180 [WP_027065992_1]

20. Guanine deaminase, EC 3.5.4.3
   Guanine + H+ + H2O => Ammonium + Xanthine  (cytosol)
   Genes: BM296_RS13625 [WP_027067661_1]

21. Xanthine dehydrogenase, EC 1.17.1.4
   H2O + Nicotinamide adenine dinucleotide + Xanthine => H+ + Nicotinamide adenine dinucleotide - reduced + Urate  (cytosol)
   Genes: BM296_RS07460 [WP_091902490_1] or BM296_RS13450 [WP_091903624_1] or BM296_RS13455 [WP_091903626_1] or BM296_RS16970 [WP_091904835_1] or WP_091904838.1 or (BM296_RS07460 [WP_091902490_1] and BM296_RS07465 [WP_091902491_1])

22. Xanthine phosphoribosyltransferase, EC 2.4.2.8
   5-Phospho-alpha-D-ribose 1-diphosphate + Xanthine => Diphosphate + Xanthosine 5'-phosphate  (cytosol)

23. 5'-nucleotidase (XMP), EC 3.1.3.5
   H2O + Xanthosine 5'-phosphate => Phosphate + Xanthosine  (cytosol)
   Genes: surE [WP_027066013_1] or BM296_RS11535 [WP_091903178_1]

24. Guanine phosphoribosyltransferase, EC 2.4.2.8
   Guanine + 5-Phospho-alpha-D-ribose 1-diphosphate => GMP + Diphosphate  (cytosol)
   Genes: BM296_RS09110 [WP_091902744_1]

25. Guanylate kinase (GMP:ATP), EC 2.7.4.8
   ATP + GMP <=> ADP + GDP  (cytosol)
   Genes: gmk [WP_027065307_1]

26. 5'-nucleotidase (GMP), EC 3.1.3.5
   GMP + H2O => Guanosine + Phosphate  (cytosol)
   Genes: surE [WP_027066013_1] or BM296_RS11535 [WP_091903178_1]

27. Purine-nucleoside phosphorylase (Guanosine), EC 2.4.2.15
   Guanosine + Phosphate <=> Guanine + Alpha-D-Ribose 1-phosphate  (cytosol)
   Genes: BM296_RS01180 [WP_027065992_1]

28. Pyrimidine-nucleoside phosphorylase (uracil), EC 2.4.2.3
   Phosphate + Uridine <=> Alpha-D-Ribose 1-phosphate + Uracil  (cytosol)
   Genes: BM296_RS11100 [WP_091903119_1]

29. Uracil phosphoribosyltransferase, EC 2.4.2.9
   5-Phospho-alpha-D-ribose 1-diphosphate + Uracil => Diphosphate + UMP  (cytosol)
   Genes: BM296_RS10245 [WP_091902896_1] or upp [WP_091903809_1] or pyrR [WP_091905535_1]

30. 5'-nucleotidase (UMP), EC 3.1.3.5
   H2O + UMP => Phosphate + Uridine  (cytosol)
   Genes: surE [WP_027066013_1] or BM296_RS07205 [WP_091902470_1] or BM296_RS11535 [WP_091903178_1]

31. Uridine kinase  ATPUridine, EC 2.7.1.48
   ATP + Uridine => ADP + H+ + UMP  (cytosol)
   Genes: udk [WP_027066442_1]

32. UMP kinase, EC 2.7.4.4
   ATP + UMP <=> ADP + UDP  (cytosol)
   Genes: pyrH [WP_027064997_1] or cmk [WP_091905528_1]

33. Uridine kinase (GTP:Uridine), EC 2.7.1.48
   GTP + Uridine => GDP + H+ + UMP  (cytosol)
   Genes: udk [WP_027066442_1]

34. Adenine phosphoribosyltransferase, EC 2.4.2.8
   Adenine + 5-Phospho-alpha-D-ribose 1-diphosphate => AMP + Diphosphate  (cytosol)
   Genes: BM296_RS09110 [WP_091902744_1]

35. Cytosine deaminase, EC 3.5.4.1
   Cytosine + H+ + H2O => Ammonium + Uracil  (cytosol)
   Genes: BM296_RS04795 [WP_091901820_1]

36. Cytidylate kinase (CMP), EC 2.7.4.25
   ATP + CMP <=> ADP + CDP  (cytosol)
   Genes: cmk [WP_091905528_1]

37. Nucleoside-diphosphate kinase (ATP:CDP), EC 2.7.4.6
   ATP + CDP <=> ADP + CTP  (cytosol)
   Genes: BM296_RS14215 [WP_027066423_1]

38. Nucleoside-triphosphatase (CTP), EC 3.6.1.5
   CTP + H2O => CDP + H+ + Phosphate  (cytosol)
   Genes: rsgA [WP_091905099_1]

39. Pyruvate kinase(4), EC 2.7.1.40
   CDP + H+ + Phosphoenolpyruvate => CTP + Pyruvate  (cytosol)
   Genes: pyk [WP_027065684_1]

40. Nucleoside triphosphate pyrophosphorylase (ctp), EC 3.6.1.8
   CTP + H2O => CMP + H+ + Diphosphate  (cytosol)
   Genes: mazG [WP_027064413_1]

41. Ribonucleoside triphosphate reductase  CTP, EC 1.17.4.2
   CTP + Reduced thioredoxin => DCTP + H2O + Oxidized thioredoxin  (cytosol)
   Genes: BM296_RS15315 [WP_027066684_1]

42. Nucleoside-diphosphate kinase (ATP:dCDP), EC 2.7.4.6
   ATP + DCDP <=> ADP + DCTP  (cytosol)
   Genes: BM296_RS14215 [WP_027066423_1]

43. Nucleoside triphosphate pyrophosphorylase (dctp), EC 3.6.1.65
   DCTP + H2O => DCMP + H+ + Diphosphate  (cytosol)
   Genes: mazG [WP_027064413_1]

44. Cytidylate kinase (dCMP), EC 2.7.4.25
   ATP + DCMP <=> ADP + DCDP  (cytosol)
   Genes: cmk [WP_091905528_1]

45. 5'-nucleotidase (dCMP), EC 3.1.3.89
   DCMP + H2O => Deoxycytidine + Phosphate  (cytosol)
   Genes: surE [WP_027066013_1] or BM296_RS11535 [WP_091903178_1]

46. Deoxycytidine deaminase, EC 3.5.4.5
   Deoxycytidine + H+ + H2O => Deoxyuridine + Ammonium  (cytosol)
   Genes: cdd [WP_091905292_1]

47. Deoxyuridine kinase (ATP:Deoxyuridine), EC 2.7.1.21
   ATP + Deoxyuridine => ADP + DUMP + H+  (cytosol)
   Genes: BM296_RS03085 [WP_027065633_1]

48. 5'-nucleotidase (dUMP), EC 3.1.3.89
   DUMP + H2O => Deoxyuridine + Phosphate  (cytosol)
   Genes: surE [WP_027066013_1] or BM296_RS07205 [WP_091902470_1] or BM296_RS11535 [WP_091903178_1]

49. Thymidylate synthase, EC 2.1.1.45
   DUMP + 5,10-Methylenetetrahydrofolate => 7,8-Dihydrofolate + DTMP  (cytosol)
   Genes: BM296_RS17200 [WP_027068083_1] or BM296_RS10820 [WP_091903072_1]

50. DTMP kinase, EC 2.7.4.9
   ATP + DTMP <=> ADP + DTDP  (cytosol)

51. Nucleoside-diphosphate kinase (ATP:dTDP), EC 2.7.4.6
   ATP + DTDP <=> ADP + DTTP  (cytosol)
   Genes: BM296_RS14215 [WP_027066423_1]

52. Nucleoside triphosphate pyrophosphorylase (dttp), EC 3.6.1.19
   DTTP + H2O => DTMP + H+ + Diphosphate  (cytosol)
   Genes: mazG [WP_027064413_1]

53. 5'-nucleotidase (dTMP), EC 3.1.3.89
   DTMP + H2O => Phosphate + Thymidine  (cytosol)
   Genes: surE [WP_027066013_1] or BM296_RS07205 [WP_091902470_1] or BM296_RS11535 [WP_091903178_1]

54. Thymidine kinase (ATP:thymidine), EC 2.7.1.21
   ATP + Thymidine => ADP + DTMP + H+  (cytosol)
   Genes: BM296_RS03085 [WP_027065633_1]

55. Uridylate kinase (dUMP), EC 2.7.4.9
   ATP + DUMP <=> ADP + DUDP  (cytosol)
   Genes: cmk [WP_091905528_1]

56. Nucleoside-diphosphate kinase (ATP:dUDP), EC 2.7.4.6
   ATP + DUDP <=> ADP + DUTP  (cytosol)
   Genes: BM296_RS14215 [WP_027066423_1]

57. DUTP diphosphatase, EC 3.6.1.23
   DUTP + H2O => DUMP + H+ + Diphosphate  (cytosol)
   Genes: dut [WP_091901651_1]

58. Ribonucleoside-diphosphate reductase (CDP), EC 1.17.4.1
   CDP + Reduced thioredoxin => DCDP + H2O + Oxidized thioredoxin  (cytosol)
   Genes: trxA [WP_027065108_1] or WP_091902980.1

59. Diguanylate cyclase
   2 GTP => 2 Diphosphate + Cyclic diguanosine monophosphate  (cytosol)
   Genes: BM296_RS09290 [WP_027064342_1] or BM296_RS01675 [WP_027065895_1] or BM296_RS02150 [WP_091901116_1] or BM296_RS08715 [WP_091902680_1] or BM296_RS08720 [WP_091902983_1] or BM296_RS12695 [WP_091903361_1] or BM296_RS18965 [WP_091905716_1]

60. GTP amine hydrolysis (spontaneous)
   GTP + H+ + H2O => Ammonium + XTP  (cytosol)
   Genes: none (spontaneous)

61. Nucleoside triphosphate pyrophosphorylase (xtp), EC 3.6.1.66
   H2O + XTP => H+ + Diphosphate + Xanthosine 5'-phosphate  (cytosol)
   Genes: BM296_RS11810 [WP_091903217_1]

62. Linear diguanylate phosphodiesterase
   H2O + 5-Phosphoguanylyl(3->5)guanosine => 2 GMP + H+  (cytosol)

63. Nucleoside-diphosphate kinase (ATP:GDP), EC 2.7.4.6
   ATP + GDP <=> ADP + GTP  (cytosol)
   Genes: BM296_RS14215 [WP_027066423_1]

64. Nucleoside-diphosphate kinase (ATP:UDP), EC 2.7.4.6
   ATP + UDP <=> ADP + UTP  (cytosol)
   Genes: BM296_RS14215 [WP_027066423_1]

65. Nucleoside triphosphate pyrophosphorylase (utp), EC 3.6.1.8
   H2O + UTP => H+ + Diphosphate + UMP  (cytosol)
   Genes: mazG [WP_027064413_1]

66. Ribonucleoside triphosphate reductase  UTP, EC 1.17.4.2
   Reduced thioredoxin + UTP => DUTP + H2O + Oxidized thioredoxin  (cytosol)
   Genes: BM296_RS15315 [WP_027066684_1]

67. Nicotinate-nucleotide adenylyltransferase, EC 2.7.7.18
   ATP + H+ + Nicotinate D-ribonucleotide <=> Deamino-NAD+ + Diphosphate  (cytosol)
   Genes: nadD [WP_091901806_1]

68. 5'-nucleotidase (CMP), EC 3.1.3.91
   CMP + H2O => Cytidine + Phosphate  (cytosol)
   Genes: surE [WP_027066013_1] or BM296_RS11535 [WP_091903178_1]

69. Cytidine deaminase, EC 3.5.4.5
   Cytidine + H+ + H2O => Ammonium + Uridine  (cytosol)
   Genes: cdd [WP_091905292_1]

70. ATP:cytidine 5'-phosphotransferase, EC 2.7.1.48
   ATP + Cytidine => ADP + CMP + H+  (cytosol)
   Genes: udk [WP_027066442_1]

71. Cytidine kinase (GTP), EC 2.7.1.48
   Cytidine + GTP => CMP + GDP + H+  (cytosol)
   Genes: udk [WP_027066442_1]

72. 5'-nucleotidase (AMP), EC 3.1.3.5
   AMP + H2O => Adenosine + Phosphate  (cytosol)
   Genes: surE [WP_027066013_1] or BM296_RS11535 [WP_091903178_1]

73. Adenosine deaminase, EC 3.5.4.4
   Adenosine + H+ + H2O => Inosine + Ammonium  (cytosol)
   Genes: BM296_RS15065 [WP_091904163_1]

74. Adenosine kinase, EC 2.7.1.74
   Adenosine + ATP => ADP + AMP + H+  (cytosol)
   Genes: BM296_RS17265 [WP_027068071_1] or BM296_RS02800 [WP_091901289_1]

75. Nucleoside-triphosphatase (GTP), EC 3.6.5.6
   GTP + H2O => GDP + H+ + Phosphate  (cytosol)
   Genes: rsgA [WP_091905099_1]

76. Nucleoside triphosphate pyrophosphorylase (gtp), EC 3.6.1.8
   GTP + H2O => GMP + H+ + Diphosphate  (cytosol)
   Genes: mazG [WP_027064413_1] or BM296_RS18950 [WP_027067890_1]

77. Nucleoside triphosphate pyrophosphorylase (atp), EC 3.6.1.8
   ATP + H2O => AMP + H+ + Diphosphate  (cytosol)
   Genes: mazG [WP_027064413_1]

78. Pyruvate kinase(2), EC 2.7.1.40
   H+ + Phosphoenolpyruvate + UDP => Pyruvate + UTP  (cytosol)
   Genes: pyk [WP_027065684_1]

79. Pyruvate kinase(3), EC 2.7.1.40
   GDP + H+ + Phosphoenolpyruvate => GTP + Pyruvate  (cytosol)
   Genes: pyk [WP_027065684_1]

80. Ribonucleoside-diphosphate reductase (ADP), EC 1.17.4.1
   ADP + Reduced thioredoxin => DADP + H2O + Oxidized thioredoxin  (cytosol)
   Genes: trxA [WP_027065108_1] or WP_091902980.1

81. Deoxyadenylate kinase, EC 2.7.4.3
   ATP + DAMP <=> ADP + DADP  (cytosol)
   Genes: BM296_RS06975 [WP_091902398_1] or BM296_RS09575 [WP_091902805_1]

82. Nucleoside-diphosphate kinase (ATP:dADP), EC 2.7.4.6
   ATP + DADP <=> ADP + DATP  (cytosol)
   Genes: BM296_RS14215 [WP_027066423_1]

83. DATP amine hydrolysis (spontaneous)
   DATP + H+ + H2O => DITP + Ammonium  (cytosol)
   Genes: none (spontaneous)

84. Nucleoside triphosphate pyrophosphorylase (ditp), EC 3.6.1.66
   DITP + H2O => DIMP + H+ + Diphosphate  (cytosol)
   Genes: mazG [WP_027064413_1] or BM296_RS11810 [WP_091903217_1]

85. 5'-nucleotidase (dIMP)
   DIMP + H2O => Deoxyinosine + Phosphate  (cytosol)

86. Nucleoside triphosphate pyrophosphorylase (datp), EC 3.6.1.19
   DATP + H2O => DAMP + H+ + Diphosphate  (cytosol)
   Genes: mazG [WP_027064413_1]

87. 5'-nucleotidase (dAMP), EC 3.1.3.89
   DAMP + H2O => Deoxyadenosine + Phosphate  (cytosol)
   Genes: surE [WP_027066013_1] or BM296_RS11535 [WP_091903178_1]

88. Deoxyadenosine deaminase, EC 3.5.4.4
   Deoxyadenosine + H+ + H2O => Deoxyinosine + Ammonium  (cytosol)
   Genes: BM296_RS15065 [WP_091904163_1]

89. Ribonucleoside-diphosphate reductase (GDP), EC 1.17.4.1
   GDP + Reduced thioredoxin => DGDP + H2O + Oxidized thioredoxin  (cytosol)
   Genes: trxA [WP_027065108_1] or WP_091902980.1

90. Deoxyguanylate kinase (dGMP:ATP), EC 2.7.4.8
   ATP + DGMP <=> ADP + DGDP  (cytosol)
   Genes: gmk [WP_027065307_1]

91. Nucleoside-diphosphate kinase (ATP:dGDP), EC 2.7.4.6
   ATP + DGDP <=> ADP + DGTP  (cytosol)
   Genes: BM296_RS14215 [WP_027066423_1]

92. Nucleoside triphosphate pyrophosphorylase (dgtp), EC 3.6.1.19
   DGTP + H2O => DGMP + H+ + Diphosphate  (cytosol)
   Genes: mazG [WP_027064413_1] or BM296_RS18950 [WP_027067890_1]

93. 5'-nucleotidase (dGMP), EC 3.1.3.89
   DGMP + H2O => Deoxyguanosine + Phosphate  (cytosol)
   Genes: surE [WP_027066013_1] or BM296_RS11535 [WP_091903178_1]

94. Nucleoside triphosphate tripolyhydrolase, EC 3.1.5.1
   DGTP + H2O => Deoxyguanosine + Inorganic triphosphate  (cytosol)
   Genes: BM296_RS04780 [WP_091901816_1]

95. Ribonucleoside-diphosphate reductase (UDP), EC 1.17.4.1
   Reduced thioredoxin + UDP => DUDP + H2O + Oxidized thioredoxin  (cytosol)
   Genes: trxA [WP_027065108_1] or WP_091902980.1

96. Ribonucleoside triphosphate reductase  ATP, EC 1.17.4.2
   ATP + Reduced thioredoxin => DATP + H2O + Oxidized thioredoxin  (cytosol)
   Genes: BM296_RS15315 [WP_027066684_1]

97. Ribonucleoside triphosphate reductase  GTP, EC 1.17.4.2
   GTP + Reduced thioredoxin => DGTP + H2O + Oxidized thioredoxin  (cytosol)
   Genes: BM296_RS15315 [WP_027066684_1]